One subsystem of Photobacterium_phosphoreum_MAG_03__testmultiplegenomes_RAST_fbamodel_SEED_model (TheMEMOLab/SalmonMicrobialGenomeAtlas_SMGA), a genome-scale metabolic model of Photobacterium phosphoreum: 14 reactions and 15 genes.
The model file names no subsystems; reactions are grouped by the subsystem or pathway that their identifiers have in BiGG, VMH, KEGG or MetaCyc, so a group may be only a fragment of its pathway.

1. ATP:2-dehydro-3-deoxy-D-gluconate 6-phosphotransferase, EC 2.7.1.178, 2.7.1.45
   ATP + 2-keto-3-deoxygluconate => ADP + H+ + 2-Keto-3-deoxy-6-phosphogluconate  (cytosol_0)
   Genes: Photobacterium_phosphoreum_MAG_03__testmultiplegenomes.RAST.CDS.927 or Photobacterium_phosphoreum_MAG_03__testmultiplegenomes.RAST.CDS.2014

2. 2 dehydro 3 deoxy D gluconate 6 phosphate D glyceraldehyde 3 phosphate lyase, EC 4.1.2.-, 4.1.2.14
   2-Keto-3-deoxy-6-phosphogluconate => Pyruvate + Glyceraldehyde3-phosphate  (cytosol_0)
   Genes: Photobacterium_phosphoreum_MAG_03__testmultiplegenomes.RAST.CDS.926

3. sedoheptulose 7 phosphate D glyceraldehyde 3 phosphate glyceronetransferase, EC 2.2.1.2
   Glyceraldehyde3-phosphate + Sedoheptulose7-phosphate <=> D-fructose-6-phosphate + D-Erythrose4-phosphate  (cytosol_0)
   Genes: Photobacterium_phosphoreum_MAG_03__testmultiplegenomes.RAST.CDS.1060

4. Sedoheptulose 7 phosphate D glyceraldehyde 3 phosphate glycolaldehyde transferase, EC 2.2.1.1
   Glyceraldehyde3-phosphate + Sedoheptulose7-phosphate <=> ribose-5-phosphate + D-Xylulose5-phosphate  (cytosol_0)
   Genes: Photobacterium_phosphoreum_MAG_03__testmultiplegenomes.RAST.CDS.1061 or Photobacterium_phosphoreum_MAG_03__testmultiplegenomes.RAST.CDS.802

5. D ribose 5 phosphate aldose ketose isomerase, EC 5.3.1.6
   ribose-5-phosphate <=> D-Ribulose5-phosphate  (cytosol_0)
   Genes: Photobacterium_phosphoreum_MAG_03__testmultiplegenomes.RAST.CDS.1652

6. D-Ribulose-5-phosphate 3-epimerase, EC 5.1.3.1
   D-Ribulose5-phosphate <=> D-Xylulose5-phosphate  (cytosol_0)
   Genes: Photobacterium_phosphoreum_MAG_03__testmultiplegenomes.RAST.CDS.4813

7. ATP D ribose 5 phosphate diphosphotransferase, EC 2.7.6.1
   ATP + ribose-5-phosphate <=> AMP + H+ + PRPP  (cytosol_0)
   Genes: Photobacterium_phosphoreum_MAG_03__testmultiplegenomes.RAST.CDS.4442

8. D-Ribose 1,5-phosphomutase, EC 5.4.2.2, 5.4.2.7
   Ribose 1-phosphate <=> ribose-5-phosphate  (cytosol_0)
   Genes: Photobacterium_phosphoreum_MAG_03__testmultiplegenomes.RAST.CDS.4658

9. 2 deoxy D ribose 5 phosphate acetaldehyde lyase D glyceraldehyde 3 phosphate forming, EC 4.1.2.4
   deoxyribose-5-phosphate <=> Acetaldehyde + Glyceraldehyde3-phosphate  (cytosol_0)
   Genes: Photobacterium_phosphoreum_MAG_03__testmultiplegenomes.RAST.CDS.4656

10. 6-Phospho-D-glucono-1,5-lactone lactonohydrolase, EC 3.1.1.31
   H2O + 6-phospho-D-glucono-1-5-lactone => H+ + 6-Phospho-D-gluconate  (cytosol_0)
   Genes: Photobacterium_phosphoreum_MAG_03__testmultiplegenomes.RAST.CDS.3867

11. 6-Phospho-D-gluconate:NADP+ 2-oxidoreductase (decarboxylating), EC 1.1.1.351, 1.1.1.44
   NADP + 6-Phospho-D-gluconate => NADPH + CO2 + D-Ribulose5-phosphate  (cytosol_0)
   Genes: Photobacterium_phosphoreum_MAG_03__testmultiplegenomes.RAST.CDS.3868 or Photobacterium_phosphoreum_MAG_03__testmultiplegenomes.RAST.CDS.3868

12. ATP:D-ribose 5-phosphotransferase, EC 2.7.1.15
   ATP + D-Ribose => ADP + H+ + ribose-5-phosphate  (cytosol_0)
   Genes: Photobacterium_phosphoreum_MAG_03__testmultiplegenomes.RAST.CDS.936 or Photobacterium_phosphoreum_MAG_03__testmultiplegenomes.RAST.CDS.939

13. 2-Deoxy-D-ribose 1-phosphate 1,5-phosphomutase, EC 5.4.2.7
   deoxyribose-1-phosphate <=> deoxyribose-5-phosphate  (cytosol_0)
   Genes: Photobacterium_phosphoreum_MAG_03__testmultiplegenomes.RAST.CDS.4658

14. Deoxyribokinase, EC 2.7.1.15
   ADP + H+ + deoxyribose-5-phosphate <=> ATP + Thyminose  (cytosol_0)
   Genes: Photobacterium_phosphoreum_MAG_03__testmultiplegenomes.RAST.CDS.936 or Photobacterium_phosphoreum_MAG_03__testmultiplegenomes.RAST.CDS.939

Subsystem: Pentose phosphate pathway